L-proline biosynthesis in Afifella marina DSM 2698

Class: Amino-acid biosynthesis. Proteins placed by automatic annotation (unreviewed entries).

Sub-pathway: L-glutamate 5-semialdehyde from L-glutamate
Step 1 of 2: glutamate 5-kinase (EC 2.7.2.11). Genes: proB (SAMN03080610_01214, A0A1G5MYG0)
  L-glutamate + ATP = L-glutamyl 5-phosphate + ADP [RHEA:14877]
Step 2 of 2: glutamate-5-semialdehyde dehydrogenase (EC 1.2.1.41). Genes: proA (SAMN03080610_01217, A0A1G5N0D5)
  L-glutamate 5-semialdehyde + phosphate + NADP(+) = L-glutamyl 5-phosphate + NADPH + H(+) [RHEA:19541]

Sub-pathway: L-proline from L-glutamate 5-semialdehyde
Step 1 of 1: pyrroline-5-carboxylate reductase (EC 1.5.1.2). Genes: proC (SAMN03080610_03085, A0A1G5P346)
  L-proline + NADP(+) = (S)-1-pyrroline-5-carboxylate + NADPH + 2 H(+) [RHEA:14109]
  L-proline + NAD(+) = (S)-1-pyrroline-5-carboxylate + NADH + 2 H(+) [RHEA:14105]
